Organism: Mus musculus (translated from human by orthology)
Modification: phosphorylation
Evidence: text mining, prediction, high-throughput screens or automatic expansion of pathway diagrams; not curated as such by hand; the effect may be indirect

Proteins and sites reported downstream:
- Stat3: Tyr704 [Sparser; PMID 33824326]; Tyr705 [Sparser; PMID 33824326]

Upstream protein: Cblb
Protein name: E3 ubiquitin-protein ligase CBL-B